Organism: Oryza sativa ssp. japonica
Source: MapMan bin assignment (PLAZA 5.0)

Subunit 2 (1):
LOC9270457

MapMan bin: RNA biosynthesis > DNA-dependent RNA polymerase (Pol) complexes > Pol I catalytic components
Identifier: 15.1.1
Parent bin: RNA biosynthesis > DNA-dependent RNA polymerase (Pol) complexes
Child terms with annotated genes: RNA biosynthesis > DNA-dependent RNA polymerase (Pol) complexes > Pol I catalytic components > subunit 2 (1)
